L-arabinan degradation in Flavimobilis marinus

Class: Glycan metabolism. Proteins placed by automatic annotation (unreviewed entries).

Other members. Genes: SAMN04488035_0248 (A0A1I2CSH7)
